L-histidine degradation into L-glutamate in Paenibacillus psychroresistens

Class: Amino-acid degradation. Proteins placed by automatic annotation (unreviewed entries).

Sub-pathway: N-formimidoyl-L-glutamate from L-histidine
Step 1 of 3: histidine ammonia-lyase (EC 4.3.1.3). Genes: hutH (EHS13_29640, A0A6B8RX78)
  L-histidine = trans-urocanate + NH4(+) [RHEA:21232]
Step 2 of 3: urocanate hydratase (EC 4.2.1.49). Genes: hutU (EHS13_29635, A0A6B8RT41)
  4-imidazolone-5-propanoate = trans-urocanate + H2O [RHEA:13101]
Step 3 of 3: imidazolonepropionase (EC 3.5.2.7). Genes: hutI (EHS13_29630, A0A6B8RYF6)
  4-imidazolone-5-propanoate + H2O = N-formimidoyl-L-glutamate [RHEA:23660]
